L-cysteine biosynthesis in Desulfotomaculum copahuensis

Class: Amino-acid biosynthesis. Proteins placed by automatic annotation (unreviewed entries).

Sub-pathway: L-cysteine from L-serine
Step 1 of 2: serine O-acetyltransferase (EC 2.3.1.30). Genes: A6M21_06765 (A0A1B7LGV2)
  L-serine + acetyl-CoA = O-acetyl-L-serine + CoA [RHEA:24560]
Step 2 of 2: cysteine synthase (EC 2.5.1.47). Genes: A6M21_08885 (A0A1B7LF37)
  O-acetyl-L-serine + hydrogen sulfide = L-cysteine + acetate [RHEA:14829]
